EMBL GEMs Starkeya novella DSM 506: Fructose and mannose metabolism
Organism: Starkeya novella DSM 506
3 reactions and 3 genes.
The model file names no subsystems; reactions are grouped by the subsystem or pathway that their identifiers have in BiGG, VMH, KEGG or MetaCyc, so a group may be only a fragment of its pathway.

- D-Fructose 1-phosphate <=> Dihydroxyacetone phosphate + D-Glyceraldehyde in the cytosol. D Fructose 1 phosphate D glyceraldehyde 3 phosphate lyase (EC 4.1.2.13), encoded by WP_013165265.1.
- GTP + H+ + D-Mannose 1-phosphate => GDP-D-mannose + Diphosphate in the cytosol. Mannose 1 phosphate guanylyltransferase (EC 2.7.7.13), encoded by WP_013165141.1.
- NAD+ + D-Sorbitol => D-Fructose + H+ + NADH in the cytosol. D sorbitol dehydrogenase  D fructose producing (EC 1.1.1.15), encoded by WP_013165677.1.